Thiamine diphosphate biosynthesis in Micromonospora chaiyaphumensis

Class: Cofactor biosynthesis. Proteins placed by automatic annotation (unreviewed entries).

Sub-pathway: 4-amino-2-methyl-5-diphosphomethylpyrimidine from 5-amino-1-(5-phospho-D-ribosyl)imidazole
Step 2 of 3: hydroxymethylpyrimidine kinase (EC 2.7.1.49); phosphooxymethylpyrimidine kinase (EC 2.7.4.7). Genes: GA0070214_104345 (A0A1C4WTZ7)
  4-amino-5-hydroxymethyl-2-methylpyrimidine + ATP = 4-amino-2-methyl-5-(phosphooxymethyl)pyrimidine + ADP + H(+) [RHEA:23096]
  4-amino-2-methyl-5-(phosphooxymethyl)pyrimidine + ATP = 4-amino-2-methyl-5-(diphosphooxymethyl)pyrimidine + ADP [RHEA:19893]

Sub-pathway: thiamine phosphate from 4-amino-2-methyl-5-diphosphomethylpyrimidine and 4-methyl-5-(2-phosphoethyl)-thiazole
Step 1 of 1: thiamine phosphate synthase (EC 2.5.1.3). Genes: thiE (GA0070214_104350, A0A1C4WU04)
  2-[(2R,5Z)-2-carboxy-4-methylthiazol-5(2H)-ylidene]ethyl phosphate + 4-amino-2-methyl-5-(diphosphooxymethyl)pyrimidine + 2 H(+) = thiamine phosphate + CO2 + diphosphate [RHEA:47844]
  4-methyl-5-(2-phosphooxyethyl)-thiazole + 4-amino-2-methyl-5-(diphosphooxymethyl)pyrimidine + H(+) = thiamine phosphate + diphosphate [RHEA:22328]
  2-(2-carboxy-4-methylthiazol-5-yl)ethyl phosphate + 4-amino-2-methyl-5-(diphosphooxymethyl)pyrimidine + 2 H(+) = thiamine phosphate + CO2 + diphosphate [RHEA:47848]

Sub-pathway: thiamine diphosphate from thiamine phosphate
Step 1 of 1: thiamine-phosphate kinase (EC 2.7.4.16). Genes: thiL (GA0070214_110183, A0A1C4YYF5)
  thiamine phosphate + ATP = thiamine diphosphate + ADP [RHEA:15913]

Not placed at a step:
Member: glycine oxidase (EC 1.4.3.19). Genes: GA0070214_104349 (A0A1C4WU00)
  glycine + O2 + H2O = glyoxylate + H2O2 + NH4(+) [RHEA:11532]
Member: phosphomethylpyrimidine synthase (EC 4.1.99.17). Genes: thiC (GA0070214_104344, A0A1C4WTY8)
  5-amino-1-(5-phospho-beta-D-ribosyl)imidazole + S-adenosyl-L-methionine = 4-amino-2-methyl-5-(phosphooxymethyl)pyrimidine + CO + 5'-deoxyadenosine + formate + L-methionine + 3 H(+) [RHEA:24840]
Member: thiazole synthase (EC 2.8.1.10). Genes: thiG (GA0070214_104347, A0A1C4WUU1)
  [ThiS sulfur-carrier protein]-C-terminal-Gly-aminoethanethioate + 2-iminoacetate + 1-deoxy-D-xylulose 5-phosphate = [ThiS sulfur-carrier protein]-C-terminal Gly-Gly + 2-[(2R,5Z)-2-carboxy-4-methylthiazol-5(2H)-ylidene]ethyl phosphate + 2 H2O + H(+) [RHEA:26297]
